NAD(+) biosynthesis in Thioalkalivibrio paradoxus ARh 1

Class: Cofactor biosynthesis. Proteins placed by automatic annotation (unreviewed entries).

Sub-pathway: iminoaspartate from L-aspartate (oxidase route)
Step 1 of 1: L-aspartate oxidase (EC 1.4.3.16). Genes: THITH_12185 (W0DJU9)
  L-aspartate + O2 = iminosuccinate + H2O2 [RHEA:25876]

Sub-pathway: quinolinate from iminoaspartate
Step 1 of 1: quinolinate synthase (EC 2.5.1.72). Genes: THITH_02315 (W0DK85)
  iminosuccinate + dihydroxyacetone phosphate = quinolinate + phosphate + 2 H2O + H(+) [RHEA:25888]

Sub-pathway: nicotinate D-ribonucleotide from quinolinate
Step 1 of 1: nicotinate-nucleotide diphosphorylase (carboxylating) (EC 2.4.2.19). Genes: THITH_04520 (W0DKW7)
  nicotinate beta-D-ribonucleotide + CO2 + diphosphate = quinolinate + 5-phospho-alpha-D-ribose 1-diphosphate + 2 H(+) [RHEA:12733]

Sub-pathway: deamido-NAD(+) from nicotinate D-ribonucleotide
Step 1 of 1: nicotinate-nucleotide adenylyltransferase (EC 2.7.7.18). Genes: nadD (THITH_14040, W0DPP7)
  nicotinate beta-D-ribonucleotide + ATP + H(+) = deamido-NAD(+) + diphosphate [RHEA:22860]

Sub-pathway: NAD(+) from deamido-NAD(+) (L-Gln route)
Step 1 of 1: NAD(+) synthase (glutamine-hydrolyzing) (EC 6.3.5.1). Genes: nadE (THITH_13995, W0DQD8)
  deamido-NAD(+) + L-glutamine + ATP + H2O = L-glutamate + AMP + diphosphate + NAD(+) + H(+) [RHEA:24384]
